Organism: Triticum dicoccoides
Source: MapMan bin assignment (PLAZA 5.0)

Genes assigned to this bin (22):
TRIDC2BG078810 TRIDC2BG047750 TRIDC3BG042750 TRIDC3AG055590 LOC119324985 TRIDC3BG020310 TRIDC3AG038010 LOC119329039 TRIDC2AG072610 TRIDC3AG015550 TRIDC6AG012760 TRIDC6BG017860 TRIDC6AG012750 TRIDC2AG045120 TRIDC6BG017830 TRIDC3BG020420 TRIDC5AG064470 LOC119294724 LOC119317681 LOC119336949 TRIDC3BG061820 LOC119286983

MapMan bin: Solute transport > carrier-mediated transport > anion channel / anion:proton antiporter (CLC)
Identifier: 24.2.15
Parent bin: Solute transport > carrier-mediated transport
